Peptidoglycan biosynthesis in Collimonas fungivorans Ter331

Class: Cell wall biogenesis. Proteins placed by automatic annotation (unreviewed entries).

Member: D-alanine--D-alanine ligase (EC 6.3.2.4). Genes: ddlB (CFU_3940, G0AF36)
  2 D-alanine + ATP = D-alanyl-D-alanine + ADP + phosphate + H(+) [RHEA:11224]
Member: UDP-N-acetylmuramate dehydrogenase (EC 1.3.1.98). Genes: murB (CFU_3234, G0ACV3)
  UDP-N-acetyl-alpha-D-muramate + NADP(+) = UDP-N-acetyl-3-O-(1-carboxyvinyl)-alpha-D-glucosamine + NADPH + H(+) [RHEA:12248]
Member: glutamate racemase (EC 5.1.1.3). Genes: murI (CFU_3354, G0AAG4)
  L-glutamate = D-glutamate [RHEA:12813]
Member: UDP-N-acetylmuramoyl-L-alanine--D-glutamate ligase (EC 6.3.2.9). Genes: murD (CFU_3944, G0AF40)
  UDP-N-acetyl-alpha-D-muramoyl-L-alanine + D-glutamate + ATP = UDP-N-acetyl-alpha-D-muramoyl-L-alanyl-D-glutamate + ADP + phosphate + H(+) [RHEA:16429]
Member: UDP-N-acetylglucosamine 1-carboxyvinyltransferase (EC 2.5.1.7). Genes: murA (CFU_0513, G0AHS2)
  phosphoenolpyruvate + UDP-N-acetyl-alpha-D-glucosamine = UDP-N-acetyl-3-O-(1-carboxyvinyl)-alpha-D-glucosamine + phosphate [RHEA:18681]
Member: UDP-N-acetylmuramate--L-alanine ligase (EC 6.3.2.8). Genes: murC (CFU_3941, G0AF37)
  UDP-N-acetyl-alpha-D-muramate + L-alanine + ATP = UDP-N-acetyl-alpha-D-muramoyl-L-alanine + ADP + phosphate + H(+) [RHEA:23372]
Member: UDP-N-acetylmuramoyl-L-alanyl-D-glutamate--2,6-diaminopimelate ligase (EC 6.3.2.13). Genes: murE2 (CFU_3947, G0AF43)
  UDP-N-acetyl-alpha-D-muramoyl-L-alanyl-D-glutamate + meso-2,6-diaminopimelate + ATP = UDP-N-acetyl-alpha-D-muramoyl-L-alanyl-gamma-D-glutamyl-meso-2,6-diaminopimelate + ADP + phosphate + H(+) [RHEA:23676]
Member: peptidoglycan glycosyltransferase (EC 2.4.99.28). Genes: mrcA2 (CFU_2815, G0A9L8), ftsW (CFU_3943, G0AF39), rodA (CFU_4116, G0AFD0), mrcA (CFU_0452, G0AGF9), mtgA (CFU_0788, G0AI39)
  [GlcNAc-(1->4)-Mur2Ac(oyl-L-Ala-gamma-D-Glu-L-Lys-D-Ala-D-Ala)](n)-di-trans,octa-cis-undecaprenyl diphosphate + beta-D-GlcNAc-(1->4)-Mur2Ac(oyl-L-Ala-gamma-D-Glu-L-Lys-D-Ala-D-Ala)-di-trans,octa-cis-undecaprenyl diphosphate = [GlcNAc-(1->4)-Mur2Ac(oyl-L-Ala-gamma-D-Glu-L-Lys-D-Ala-D-Ala)](n+1)-di-trans,octa-cis-undecaprenyl diphosphate + di-trans,octa-cis-undecaprenyl diphosphate + H(+) [RHEA:23708]
Member: UDP-N-acetylmuramoyl-tripeptide--D-alanyl-D-alanine ligase (EC 6.3.2.10). Genes: murF (CFU_3946, G0AF42)
  D-alanyl-D-alanine + UDP-N-acetyl-alpha-D-muramoyl-L-alanyl-gamma-D-glutamyl-meso-2,6-diaminopimelate + ATP = UDP-N-acetyl-alpha-D-muramoyl-L-alanyl-gamma-D-glutamyl-meso-2,6-diaminopimeloyl-D-alanyl-D-alanine + ADP + phosphate + H(+) [RHEA:28374]
Member: phospho-N-acetylmuramoyl-pentapeptide-transferase (EC 2.7.8.13). Genes: mraY (CFU_3945, G0AF41)
  UDP-N-acetyl-alpha-D-muramoyl-L-alanyl-gamma-D-glutamyl-meso-2,6-diaminopimeloyl-D-alanyl-D-alanine + di-trans,octa-cis-undecaprenyl phosphate = di-trans,octa-cis-undecaprenyl diphospho-N-acetyl-alpha-D-muramoyl-L-alanyl-D-glutamyl-meso-2,6-diaminopimeloyl-D-alanyl-D-alanine + UMP [RHEA:28386]
Member: undecaprenyldiphospho-muramoylpentapeptide beta-N-acetylglucosaminyltransferase (EC 2.4.1.227). Genes: murG (CFU_3942, G0AF38)
  di-trans,octa-cis-undecaprenyl diphospho-N-acetyl-alpha-D-muramoyl-L-alanyl-D-glutamyl-meso-2,6-diaminopimeloyl-D-alanyl-D-alanine + UDP-N-acetyl-alpha-D-glucosamine = di-trans,octa-cis-undecaprenyl diphospho-[N-acetyl-alpha-D-glucosaminyl-(1->4)]-N-acetyl-alpha-D-muramoyl-L-alanyl-D-glutamyl-meso-2,6-diaminopimeloyl-D-alanyl-D-alanine + UDP + H(+) [RHEA:31227]
Other members. Genes: murE (CFU_3307, G0AAB7), mviN (CFU_3273, G0ACZ2), dac (CFU_4214, G0AEA5), ftsI (CFU_3948, G0AF44), mrdA (CFU_4117, G0AFD1)
